One subsystem of 2509240.3 (emmamglass/ProbioticsAndWomensHealth), a genome-scale metabolic model of Blautia faecicola: 14 reactions and 17 genes.
The model file names no subsystems; reactions are grouped by the subsystem or pathway that their identifiers have in BiGG, VMH, KEGG or MetaCyc, so a group may be only a fragment of its pathway.
The model names genes by KEGG entries, such as bpro:PMF13cell1_01934. These are probably homologs, not this organism's own genes.

- alpha-L-Arabinose ⇌ L-Ribulose in the cytosol. L-Arabinose aldose-ketose-isomerase (EC 5.3.1.4), encoded by bpro:PMF13cell1_01934 or rob:CK5_18720 or spir:CWM47_33165.
- ATP + L-Ribulose ⇌ L-ribulose-5-phosphate + ADP + H+ in the cytosol. ATP:L-ribulose 5-phosphotransferase (EC 2.7.1.16), encoded by rob:CK5_12750 or lpl:lp_3556.
- L-ribulose-5-phosphate ⇌ D-Xylulose5-phosphate in the cytosol. L-ribulose-5-phosphate 4-epimerase (EC 5.1.3.4), encoded by blau:DQQ01_05290.
- D-Lyxulose + ATP ⇌ ADP + H+ + D-Xylulose5-phosphate in the cytosol. Xylulokinase (EC 2.7.1.17), encoded by bpro:PMF13cell1_02240.
- L-ribulose-5-phosphate ⇌ L-Xylulose 5-phosphate in the cytosol. Ribulose Phosphate 3 Epimerase (EC 5.-.-.-, 5.1.3.1, 5.1.3.22), encoded by bvo:Pan97_13380 or sgp:SpiGrapes_1548.
- alpha-D-Ribulose + ATP ⇌ ADP + H+ + D-Ribulose5-phosphate in the cytosol. ATP:D-ribulose 5-phosphotransferase (EC 2.7.1.16), encoded by rob:CK5_12750 or lpl:lp_3556.
- D-Mannonate → H2O + 2-keto-3-deoxygluconate in the cytosol. D-mannonate hydro-lyase (EC 4.2.1.8), encoded by rim:ROI_04010.
- Xylitol + NAD ⇌ NADH + H+ + D-Lyxulose in the cytosol. 2,3-cis-polyol(DPN) dehydrogenase (C3-5) (EC 1.1.1.9), encoded by lacy:A4V08_11480.
- 2,5-Dioxopentanoate + H2O + NADP ⇌ NADPH + 2-Oxoglutarate + 2 H+ in the cytosol. 2,5-dioxopentanoate:NADP+ 5-oxidoreductase (EC 1.2.1.26, 1.2.1.3), encoded by blab:EYS05_02130.
- beta-D-Xylose + NADP ⇌ D-Xylonolactone + NADPH + H+ in the cytosol. D-xylose:NADP+ 1-oxidoreductase (EC 1.1.1.179), encoded by ppy:PPE_00921.
- D-Altronate + NAD ⇌ D-Tagaturonate + NADH + H+ in the cytosol. D-Altronate:NAD+ 3-oxidoreductase (EC 1.1.1.58), encoded by csh:Closa_1092.
- L-Lyxulose + ATP ⇌ ADP + H+ + L-Xylulose 1-phosphate in the cytosol. Atp:L-Xylulose 1-Phosphotransferase (EC 2.7.1.5), encoded by rix:RO1_03550.
- L-Xylulose 1-phosphate ⇌ Glycolaldehyde + Glycerone-phosphate in the cytosol. L-Xylulose 1-Phosphate Glycolaldehyde-Lyase (Glycerone-Phosphate-Forming) (EC 4.1.2.19), encoded by rix:RO1_03570.
- D-Mannonate + NAD ⇌ D-Fructuronate + NADH + H+ in the cytosol. D-Mannonate:NAD+ 5-oxidoreductase (EC 1.1.1.57), encoded by rum:CK1_23480.

Genes: rix:RO1_03570, bpro:PMF13cell1_01934, rob:CK5_18720, spir:CWM47_33165, blau:DQQ01_05290, bpro:PMF13cell1_02240, bvo:Pan97_13380, sgp:SpiGrapes_1548, rob:CK5_12750, lpl:lp_3556, rim:ROI_04010, lacy:A4V08_11480, blab:EYS05_02130, ppy:PPE_00921, csh:Closa_1092, rix:RO1_03550, rum:CK1_23480

Subsystem: Pentose and glucuronate interconversions